One subsystem of Path2Models BMID000000140301, a genome-scale metabolic model of Borrelia recurrentis (strain A1): 1 reaction.
The model assigns no subsystems; reactions are grouped by the KEGG pathway of their KEGG reaction, so a group may be only a fragment of its pathway. Arrows are two-way because the pipeline did not curate directions.

reaction | equation | compartment | EC | gene rule | PMID
1-Deoxy-D-xylulose-5-phosphate pyruvate-lyase (carboxylating) | H(+) + pyruvate + D-glyceraldehyde 3-phosphate <-> CO(2) + 1-deoxy-D-xylulose 5-phosphate(2-) | intracellular | 2.2.1.7 | - | -

Subsystem: Thiamine metabolism